Biosynthesis of various plant secondary metabolites - Chelatococcus sp. CO-6
KEGG pathway chel00999
Organism: Chelatococcus sp. CO-6 (Prokaryotes > Bacteria > Alphaproteobacteria > Chelatococcus)
Projected from a reference pathway through KEGG orthologs, so not all of it need apply to this organism.
Class: Metabolism > Biosynthesis of other secondary metabolites

## Reactions
L-Methionine => S-Adenosyl-L-methionine. Orthophosphate + Diphosphate + S-Adenosyl-L-methionine <=> ATP + L-Methionine + H2O (R00177, EC 2.5.1.6). Catalysed by S-adenosylmethionine synthetase: AL346_07820.
3-Dehydroshikimate => 3,5-Dehydroshikimate. 3-Dehydroshikimate + NADP+ <=> 3,5-Dehydroshikimate + NADPH + H+ (R12885, EC 1.1.1.25). Catalysed by shikimate dehydrogenase: AL346_07655.
